# Integrated stress response (ISR) signaling pathway - Cervus canadensis (wapiti)
KEGG pathway ccad04156
Organism: Cervus canadensis (wapiti) (Eukaryotes > Animals > Mammals > Artiodactyla)
Derived from the reference map by orthology, which does not show that the pathway is active here.
Class: Cellular Processes > Cell growth and death

[Genes]
* 122440684: LOW QUALITY PROTEIN: eukaryotic translation initiation factor 2 subunit 1-like [K03237]
* EIF2S1 (122443773): eukaryotic translation initiation factor 2 subunit 1 [K03237]
* EIF2S2 (122448483): translation initiation factor 2 subunit 2 [K03238]
* EIF2B1 (122424466): translation initiation factor eIF-2B subunit alpha [K03239]
* EIF2B5 (122444866): translation initiation factor eIF-2B subunit epsilon [K03240]
* EIF2B3 (122437061): translation initiation factor eIF-2B subunit gamma [K03241]
* EIF2S3 (122434962): eukaryotic translation initiation factor 2 subunit 3 [K03242]
* 122436476: eukaryotic translation initiation factor 2 subunit 3, Y-linked-like isoform X1 [K03242]
* EIF2B4 (122441940): translation initiation factor eIF-2B subunit delta [K03680]
* EIF2B2 (122443866): translation initiation factor eIF-2B subunit beta [K03754]
* HSPA9 (122439858): stress-70 protein, mitochondrial [K04043]
* HSPD1 (122426157): 60 kDa heat shock protein, mitochondrial [K04077; EC 5.6.1.7]
* 122444622: LOW QUALITY PROTEIN: 60 kDa heat shock protein [K04077; EC 5.6.1.7]
* 122421313: heat shock protein HSP 90-alpha-like [K04079]
* 122427662: heat shock protein HSP 90-alpha-like [K04079]
* HSP90AB1 (122429164): heat shock protein HSP 90-beta [K04079]
* HSP90AA1 (122455223): heat shock protein HSP 90-alpha [K04079]
* ATF4 (122423084): cyclic AMP-dependent transcription factor ATF-4 [K04374]
* 122444829: cyclic AMP-dependent transcription factor ATF-4 [K04374]
* DDIT3 (122427416): DNA damage-inducible transcript 3 protein [K04452]
* 122432087: tumor necrosis factor receptor superfamily member 10A-like isoform X1 [K04722]
* 122432089: tumor necrosis factor receptor superfamily member 10A-like isoform X1 [K04722]
* PPP1CC (122423576): serine/threonine-protein phosphatase PP1-gamma catalytic subunit [K06269; EC 3.1.3.16]
* PPP1CA (122430818): serine/threonine-protein phosphatase PP1-alpha catalytic subunit [K06269; EC 3.1.3.16]
* 122435753: serine/threonine-protein phosphatase PP1-gamma catalytic subunit-like [K06269; EC 3.1.3.16]
* 122440096: serine/threonine-protein phosphatase PP1-gamma catalytic subunit [K06269; EC 3.1.3.16]
* PPP1CB (122441910): serine/threonine-protein phosphatase PP1-beta catalytic subunit [K06269; EC 3.1.3.16]
* MTOR (122452383): serine/threonine-protein kinase mTOR [K07203; EC 2.7.11.1]
* RPTOR (122438212): regulatory-associated protein of mTOR isoform X1 [K07204]
* CHAC2 (122441673): glutathione-specific gamma-glutamylcyclotransferase 2 isoform X1 [K07232; EC 4.3.2.7]
* CHAC1 (122443412): glutathione-specific gamma-glutamylcyclotransferase 1 [K07232; EC 4.3.2.7]
* MLST8 (122433215): target of rapamycin complex subunit LST8 [K08266]
* DDIT4 (122446421): DNA damage-inducible transcript 4 protein [K08270]
* GABARAPL2 (122420824): gamma-aminobutyric acid receptor-associated protein-like 2 [K08341]
* GABARAPL1 (122423486): gamma-aminobutyric acid receptor-associated protein-like 1 [K08341]
* GABARAP (122446168): gamma-aminobutyric acid receptor-associated protein [K08341]
* LONP1 (122440267): lon protease homolog, mitochondrial isoform X1 [K08675; EC 3.4.21.53]
* EIF2AK3 (122441770): eukaryotic translation initiation factor 2-alpha kinase 3 [K08860; EC 2.7.11.1]
* ATF5 (122420532): activating transcription factor 5 [K09044]
* HSPA5 (122442163): endoplasmic reticulum chaperone BiP [K09490; EC 5.6.1.10]
* PMAIP1 (122425792): phorbol-12-myristate-13-acetate-induced protein 1 [K10131]
* BBC3 (122421529): bcl-2-binding component 3 isoform X1 [K10132]
* TELO2 (122432772): telomere length regulation protein TEL2 homolog isoform X1 [K11137]
* PPP1R15A (122420322): LOW QUALITY PROTEIN: protein phosphatase 1 regulatory subunit 15A [K14019]
* IQG48_mgt06 (59433130): tRNA-Gln [K14230]
* AKT1S1 (122420257): proline-rich AKT1 substrate 1 isoform X1 [K16184]
* EIF2AK1 (122432775): eukaryotic translation initiation factor 2-alpha kinase 1 isoform X1 [K16194; EC 2.7.11.1]
* EIF2AK2 (122441567): interferon-induced, double-stranded RNA-activated protein kinase isoform X1 [K16195; EC 2.7.11.1]
* EIF2AK4 (122443375): eIF-2-alpha kinase GCN2 isoform X1 [K16196; EC 2.7.11.1]
* PPP1R15B (122451785): protein phosphatase 1 regulatory subunit 15B [K17558]
* TRIB3 (122448655): tribbles homolog 3 [K19518]
* GRB10 (122438048): growth factor receptor-bound protein 10 isoform X1 [K20064]
* DEPTOR (122450967): DEP domain-containing mTOR-interacting protein [K20402]
* TTI1 (122447954): TELO2-interacting protein 1 homolog [K20403]
* FGF21 (122421659): fibroblast growth factor 21 [K22429]
* CHCHD2 (122433344): coiled-coil-helix-coiled-coil-helix domain-containing protein 2 [K22758]
* CHCHD10 (122420149): coiled-coil-helix-coiled-coil-helix domain-containing protein 10 [K22759]
* OMA1 (122436902): metalloendopeptidase OMA1, mitochondrial isoform X1 [K23010; EC 3.4.24.-]
